TPM3: predicted functional interactions
Reactome functional interaction network. Organism: Homo sapiens.

TPM3 has a predicted functional interaction (classifier score) with ACTA1 (0.96), ACTC1 (0.96), ACTN1 (0.91), ACTN4 (0.89), CAP1 (0.98), CFL1 (0.92), MYO19 (0.89), MYO5C (0.89), PSMC6 (0.90), RHOU (0.89), RHOV (0.89), RND3 (0.89), TPM1 (0.93), TPM2 (0.95), TPM4 (0.97).